Chorismate biosynthesis in Candidatus Riesia pediculicola USDA

Class: Metabolic intermediate biosynthesis. Proteins placed by automatic annotation (unreviewed entries).

Sub-pathway: chorismate from D-erythrose 4-phosphate and phosphoenolpyruvate
Step 1 of 7: 3-deoxy-7-phosphoheptulonate synthase (EC 2.5.1.54). Genes: RIEPE_0142 (D4G7V0)
  D-erythrose 4-phosphate + phosphoenolpyruvate + H2O = 7-phospho-2-dehydro-3-deoxy-D-arabino-heptonate + phosphate [RHEA:14717]
Step 3 of 7: 3-dehydroquinate dehydratase (EC 4.2.1.10). Genes: aroQ1 (RIEPE_0006, D4G7I0)
  3-dehydroquinate = 3-dehydroshikimate + H2O [RHEA:21096]
Step 4 of 7: shikimate dehydrogenase (NADP(+)) (EC 1.1.1.25). Genes: aroE (RIEPE_0420, D4G8K5)
  shikimate + NADP(+) = 3-dehydroshikimate + NADPH + H(+) [RHEA:17737]
Step 5 of 7: shikimate kinase (EC 2.7.1.71). Genes: aroK (RIEPE_0533, D4G8V7)
  shikimate + ATP = 3-phosphoshikimate + ADP + H(+) [RHEA:13121]
Step 6 of 7: 3-phosphoshikimate 1-carboxyvinyltransferase (EC 2.5.1.19). Genes: aroA (RIEPE_0193, D4G801)
  3-phosphoshikimate + phosphoenolpyruvate = 5-O-(1-carboxyvinyl)-3-phosphoshikimate + phosphate [RHEA:21256]
Step 7 of 7: chorismate synthase (EC 4.2.3.5). Genes: aroC (RIEPE_0501, D4G8S9)
  5-O-(1-carboxyvinyl)-3-phosphoshikimate = chorismate + phosphate [RHEA:21020]
